Respiration in Parvibacter caecicola DSM 22242
Subsystem of AGORA2 Parvibacter caecicola DSM 22242, a genome-scale metabolic model of Parvibacter caecicola DSM 22242, version 2.01. It holds 14 reactions and 27 genes.
Reactions are grouped by the subsystem they have in other AGORA2 strains.

1. ATP synthase (four protons for one ATP), EC 3.6.3.14
   ADP [cytoplasm] + 4 H+ [extracellular] + phosphate [cytoplasm] -> ATP [cytoplasm] + H2O [cytoplasm] + 3 H+ [cytoplasm]
   Genes: Parvibacter_caecicola_DSM_22242__.RAST.CDS.925 and Parvibacter_caecicola_DSM_22242__.RAST.CDS.927 and unknown gene and Parvibacter_caecicola_DSM_22242__.RAST.CDS.928 and Parvibacter_caecicola_DSM_22242__.RAST.CDS.926 and unknown genes
   MetaNetX MNXR81785

2. cytochrome oxidase bd (ubiquinol-8: 2 protons), EC 1.10.3.14
   2 H+ [cytoplasm] + 0.5 O2 [cytoplasm] + Ubiquinol-8 [cytoplasm] -> H2O [cytoplasm] + 2 H+ [extracellular] + Ubiquinone-8 [cytoplasm]
   Genes: Parvibacter_caecicola_DSM_22242__.RAST.CDS.1825 and Parvibacter_caecicola_DSM_22242__.RAST.CDS.1826
   MetaNetX MNXR55178

3. cytochrome oxidase bd (menaquinol-8: 2 protons), EC 1.10.3.12
   2 H+ [cytoplasm] + Menaquinol 8 [cytoplasm] + 0.5 O2 [cytoplasm] -> H2O [cytoplasm] + 2 H+ [extracellular] + Menaquinone 8 [cytoplasm]
   Genes: Parvibacter_caecicola_DSM_22242__.RAST.CDS.1826 or Parvibacter_caecicola_DSM_22242__.RAST.CDS.1825
   MetaNetX MNXR68616

4. Dimethyl sulfoxide reductase (Menaquinol 8), EC 1.8.5.3
   Dimethyl sulfoxide + Menaquinol 8 -> Dimethyl sulfide + H2O + Menaquinone 8  (cytoplasm)
   Genes: (Parvibacter_caecicola_DSM_22242__.RAST.CDS.1937 or Parvibacter_caecicola_DSM_22242__.RAST.CDS.681 or Parvibacter_caecicola_DSM_22242__.RAST.CDS.1953) and Parvibacter_caecicola_DSM_22242__.RAST.CDS.1808 and (Parvibacter_caecicola_DSM_22242__.RAST.CDS.1738 or Parvibacter_caecicola_DSM_22242__.RAST.CDS.1809 or Parvibacter_caecicola_DSM_22242__.RAST.CDS.749 or Parvibacter_caecicola_DSM_22242__.RAST.CDS.1218 or Parvibacter_caecicola_DSM_22242__.RAST.CDS.1729)
   MetaNetX MNXR26703

5. Dimethyl sulfoxide reductase (Demethylmenaquinol 8), EC 1.8.5.3
   2-Demethylmenaquinol 8 + Dimethyl sulfoxide -> 2-Demethylmenaquinone 8 + Dimethyl sulfide + H2O  (cytoplasm)
   Genes: (Parvibacter_caecicola_DSM_22242__.RAST.CDS.749 or Parvibacter_caecicola_DSM_22242__.RAST.CDS.1809 or Parvibacter_caecicola_DSM_22242__.RAST.CDS.1738 or Parvibacter_caecicola_DSM_22242__.RAST.CDS.1729 or Parvibacter_caecicola_DSM_22242__.RAST.CDS.1218) and (Parvibacter_caecicola_DSM_22242__.RAST.CDS.1937 or Parvibacter_caecicola_DSM_22242__.RAST.CDS.1953 or Parvibacter_caecicola_DSM_22242__.RAST.CDS.681) and Parvibacter_caecicola_DSM_22242__.RAST.CDS.1808
   MetaNetX MNXR26772

6. formate dehydrogenase (quinone-8: 2 protons), EC 1.1.5.6
   Formate [cytoplasm] + 3 H+ [cytoplasm] + Ubiquinone-8 [cytoplasm] -> CO2 [cytoplasm] + 2 H+ [extracellular] + Ubiquinol-8 [cytoplasm]
   Genes: unknown gene and Parvibacter_caecicola_DSM_22242__.RAST.CDS.1724 and unknown genes
   MetaNetX MNXR68954

7. hydrogenase (ubiquinone-8: 2 protons), EC 1.12.99.6
   Hydrogen [cytoplasm] + 2 H+ [cytoplasm] + Ubiquinone-8 [cytoplasm] -> 2 H+ [extracellular] + Ubiquinol-8 [cytoplasm]
   Genes: unknown gene and Parvibacter_caecicola_DSM_22242__.RAST.CDS.1722 and Parvibacter_caecicola_DSM_22242__.RAST.CDS.1716 and Parvibacter_caecicola_DSM_22242__.RAST.CDS.1826 and unknown genes and Parvibacter_caecicola_DSM_22242__.RAST.CDS.1718
   MetaNetX MNXR69266

8. Nitrate reductase (Ubiquinol-8), EC 1.7.99.4
   2 H+ [cytoplasm] + Nitrate [cytoplasm] + Ubiquinol-8 [cytoplasm] -> H2O [cytoplasm] + 2 H+ [extracellular] + Nitrite [cytoplasm] + Ubiquinone-8 [cytoplasm]
   Genes: Parvibacter_caecicola_DSM_22242__.RAST.CDS.1461 or (Parvibacter_caecicola_DSM_22242__.RAST.CDS.1460 and unknown genes and (Parvibacter_caecicola_DSM_22242__.RAST.CDS.1956 or Parvibacter_caecicola_DSM_22242__.RAST.CDS.1933 or Parvibacter_caecicola_DSM_22242__.RAST.CDS.1464))
   MetaNetX MNXR55771

9. nitrite Reductase (NADH), EC 1.7.1.15
   5 H+ + 3 NADH + Nitrite -> 2 H2O + 3 NAD+ + Ammonium  (cytoplasm)
   Genes: Parvibacter_caecicola_DSM_22242__.RAST.CDS.791 or Parvibacter_caecicola_DSM_22242__.RAST.CDS.790
   MetaNetX MNXR83471

10. Nitrite reductase (NADP), EC 1.7.1.4
   5 H+ + 3 NADPH + Nitrite -> 2 H2O + 3 NADP+ + Ammonium  (cytoplasm)
   Genes: Parvibacter_caecicola_DSM_22242__.RAST.CDS.791 or Parvibacter_caecicola_DSM_22242__.RAST.CDS.790
   MetaNetX MNXR83472

11. Cytochrome c nitrite reductase, EC 1.7.2.2
   6 Ferricytochrome c + 2 H2O + Ammonium <-> 6 Ferrocytochrome C + 8 H+ + Nitrite  (cytoplasm)
   Genes: Parvibacter_caecicola_DSM_22242__.RAST.CDS.1465
   MetaNetX MNXR93873

12. Nitrate reductase (Menaquinol-8), EC 1.7.99.4
   2 H+ [cytoplasm] + Menaquinol 8 [cytoplasm] + Nitrate [cytoplasm] -> H2O [cytoplasm] + 2 H+ [extracellular] + Menaquinone 8 [cytoplasm] + Nitrite [cytoplasm]
   Genes: Parvibacter_caecicola_DSM_22242__.RAST.CDS.1461
   MetaNetX MNXR69545

13. Trimethylamine N-oxide reductase (menaquinol 8), EC 1.6.6.9
   H+ + Menaquinol 8 + Trimethylamine N-oxide -> H2O + Menaquinone 8 + trimethylamine  (cytoplasm)
   Genes: (Parvibacter_caecicola_DSM_22242__.RAST.CDS.681 or Parvibacter_caecicola_DSM_22242__.RAST.CDS.1953 or Parvibacter_caecicola_DSM_22242__.RAST.CDS.1937) and Parvibacter_caecicola_DSM_22242__.RAST.CDS.1808 and (Parvibacter_caecicola_DSM_22242__.RAST.CDS.1729 or Parvibacter_caecicola_DSM_22242__.RAST.CDS.1218 or Parvibacter_caecicola_DSM_22242__.RAST.CDS.1738 or Parvibacter_caecicola_DSM_22242__.RAST.CDS.1809 or Parvibacter_caecicola_DSM_22242__.RAST.CDS.749)
   MetaNetX MNXR26708

14. Trimethylamine N-oxide reductase (demethylmenaquinol 8), EC 1.6.6.9
   2-Demethylmenaquinol 8 + H+ + Trimethylamine N-oxide -> 2-Demethylmenaquinone 8 + H2O + trimethylamine  (cytoplasm)
   Genes: Parvibacter_caecicola_DSM_22242__.RAST.CDS.1808 and (Parvibacter_caecicola_DSM_22242__.RAST.CDS.681 or Parvibacter_caecicola_DSM_22242__.RAST.CDS.1953 or Parvibacter_caecicola_DSM_22242__.RAST.CDS.1937) and (Parvibacter_caecicola_DSM_22242__.RAST.CDS.1809 or Parvibacter_caecicola_DSM_22242__.RAST.CDS.749 or Parvibacter_caecicola_DSM_22242__.RAST.CDS.1738 or Parvibacter_caecicola_DSM_22242__.RAST.CDS.1729 or Parvibacter_caecicola_DSM_22242__.RAST.CDS.1218)
   MetaNetX MNXR26771